Fatty acid biosynthesis in Cronobacter sakazakii ATCC BAA-894

Class: Lipid metabolism. Proteins placed by automatic annotation (unreviewed entries).

Member: enoyl-[acyl-carrier-protein] reductase (NADH) (EC 1.3.1.9). Genes: ESA_01591 (A7MME0)
  a 2,3-saturated acyl-[ACP] + NAD(+) = a (2E)-enoyl-[ACP] + NADH + H(+) [RHEA:10240]
Member: 3-oxoacyl-[acyl-carrier-protein] reductase (EC 1.1.1.100). Genes: ESA_02252 (A7MFR7)
  a (3R)-hydroxyacyl-[ACP] + NADP(+) = a 3-oxoacyl-[ACP] + NADPH + H(+) [RHEA:17397]
Member: beta-ketoacyl-[acyl-carrier-protein] synthase I (EC 2.3.1.41). Genes: ESA_00893 (A7MH60)
  a fatty acyl-[ACP] + malonyl-[ACP] + H(+) = a 3-oxoacyl-[ACP] + holo-[ACP] + CO2 [RHEA:22836]
  (3Z)-decenoyl-[ACP] + malonyl-[ACP] + H(+) = 3-oxo-(5Z)-dodecenoyl-[ACP] + holo-[ACP] + CO2 [RHEA:54940]
Member: beta-ketoacyl-[acyl-carrier-protein] synthase I (EC 2.3.1.41); beta-ketoacyl-[acyl-carrier-protein] synthase II (EC 2.3.1.179). Genes: ESA_02249 (A7MFR4)
  a fatty acyl-[ACP] + malonyl-[ACP] + H(+) = a 3-oxoacyl-[ACP] + holo-[ACP] + CO2 [RHEA:22836]
  (9Z)-hexadecenoyl-[ACP] + malonyl-[ACP] + H(+) = 3-oxo-(11Z)-octadecenoyl-[ACP] + holo-[ACP] + CO2 [RHEA:55040]
Member: [acyl-carrier-protein] S-malonyltransferase (EC 2.3.1.39). Genes: ESA_02253 (A7MFR8)
  holo-[ACP] + malonyl-CoA = malonyl-[ACP] + CoA [RHEA:41792]
Other members. Genes: ESA_03644 (A7MJA3)
